A KEGG organism pathway
Organism: Entamoeba dispar (Eukaryotes > Protists > Amoebozoa > Entamoeba)
Derived from the reference map by orthology, which does not show that the pathway is active here.

[Reaction sequence 1]
1) Starch => D-Glucose 1-phosphate. Starch + Orthophosphate <=> Amylose + D-Glucose 1-phosphate (R02111, EC 2.4.1.1). Catalysed by glycogen phosphorylase: EDI_071050, EDI_092810, EDI_140530; 4-alpha-glucanotransferase: EDI_196330; glycogen debranching enzyme: EDI_161640.
2) D-Glucose 1-phosphate <=> D-Glucose 6-phosphate (R08639, EC 5.4.2.2). Catalysed by phosphoglucomutase: EDI_320690, EDI_174890.

[Reaction sequence 2 (genes listed for only part of it)]
1) D-Glucose 1-phosphate => UDP-glucose. UTP + D-Glucose 1-phosphate <=> Diphosphate + UDP-glucose (R00289, EC 2.7.7.9). Catalysed by UTP--glucose-1-phosphate uridylyltransferase: EDI_026840.
2) UDP-glucose => Amylose. Reaction R00292. No gene is listed for this step.
3) From the substrate of step 1: D-Glucose 1-phosphate => ADP-glucose. Reaction R00948. No gene is listed for this step.
4) ADP-glucose => Amylose. ADP-glucose + Amylose <=> ADP + Amylose (R02421, EC 2.4.1.21). Catalysed by starch synthase: EDI_249450.
5) Amylose <=> Starch (R02110, EC 2.4.1.18). Catalysed by 1,4-alpha-glucan branching enzyme: EDI_171020.

[Further reactions]
* D-Glucose => D-Glucose 6-phosphate. ATP + D-Glucose <=> ADP + D-Glucose 6-phosphate (R00299, EC 2.7.1.1). Catalysed by hexokinase: EDI_295250.
* D-Glucose 6-phosphate <=> D-Fructose 6-phosphate (R00771, EC 5.3.1.9). Catalysed by glucose-6-phosphate isomerase: EDI_343710.
* Cellobiose => D-Glucose. Cellobiose + H2O <=> 2 D-Glucose (R00306, EC 3.2.1.21). Catalysed by beta-glucosidase: EDI_195350.
* Cellodextrin => Cellobiose + D-Glucose. Cellodextrin + (n-2) H2O <=> (n-2) D-Glucose + Cellobiose (R02887, EC 3.2.1.21). Catalysed by beta-glucosidase: EDI_195350.
* Starch <=> Dextrin + Maltose (R02112, EC 3.2.1.1, 3.2.1.2). Catalysed by alpha-amylase: EDI_093100; beta-amylase: EDI_281540, EDI_095020, EDI_317940, EDI_194800, EDI_071420, EDI_112110, EDI_116800, EDI_126880, EDI_189020, EDI_334040.
* Maltose => D-Glucose. Maltose + H2O <=> 2 D-Glucose (R00028, EC 3.2.1.20). Catalysed by alpha-glucosidase: EDI_315760.
* Maltose => D-Glucose + Amylose. Amylose + n D-Glucose <=> n Maltose (R05196, EC 2.4.1.25). Catalysed by 4-alpha-glucanotransferase: EDI_196330.
* Dextrin => D-Glucose. Dextrin + H2O <=> D-Glucose + Dextrin (R01791, EC 3.2.1.10). Catalysed by oligo-1,6-glucosidase: EDI_011740.
* Maltodextrin => Maltose. Maltodextrin + H2O <=> Maltose (R11262, EC 3.2.1.1, 3.2.1.2). Catalysed by alpha-amylase: EDI_093100; beta-amylase: EDI_281540, EDI_095020, EDI_317940, EDI_194800, EDI_071420, EDI_112110, EDI_116800, EDI_126880, EDI_189020, EDI_334040.
* Sucrose => D-Glucose + D-Fructose. Sucrose + H2O <=> D-Fructose + D-Glucose (R00801, EC 3.2.1.10, 3.2.1.20). Catalysed by oligo-1,6-glucosidase: EDI_011740; alpha-glucosidase: EDI_315760.
* D-Fructose => D-Fructose 6-phosphate. ATP + D-Fructose <=> ADP + D-Fructose 6-phosphate (R00760, EC 2.7.1.1, 2.7.1.4). Catalysed by hexokinase: EDI_295250; fructokinase: EDI_079180.
* Isomaltose => D-Glucose. Isomaltose + H2O <=> alpha-D-Glucose + D-Glucose (R01718, EC 3.2.1.10). Catalysed by oligo-1,6-glucosidase: EDI_011740.
* beta-D-Glucoside => D-Glucose. beta-D-Glucoside + H2O <=> D-Glucose + ROH (R03527, EC 3.2.1.21). Catalysed by beta-glucosidase: EDI_195350.

The pathway described above: Starch and sucrose metabolism - Entamoeba dispar
KEGG pathway edi00500
Class: Metabolism > Carbohydrate metabolism

[Modules complete in this genome]
* Glycogen degradation, glycogen => glucose-6P (M00855)
